Glycolysis / Gluconeogenesis - Alistipes finegoldii
KEGG pathway afd00010
Organism: Alistipes finegoldii (Prokaryotes > Bacteria > Bacteroidota > Alistipes)
Genes are placed on KEGG's reference pathway by orthology. The organism may not use every step.
Class: Metabolism > Carbohydrate metabolism

## Glycolysis (Embden-Meyerhof pathway), glucose => pyruvate (module M00001, complete in this genome)
(1) alpha-D-Glucose => alpha-D-Glucose 6-phosphate. ATP + alpha-D-Glucose <=> ADP + alpha-D-Glucose 6-phosphate (R01786, EC 2.7.1.2). Catalysed by glucokinase: Alfi_1268, Alfi_2566, Alfi_2667.
(2) alpha-D-Glucose 6-phosphate <=> D-Fructose 6-phosphate (R13199, EC 5.3.1.9). Catalysed by glucose-6-phosphate isomerase: Alfi_1977.
(3) D-Fructose 6-phosphate => D-Fructose 1,6-bisphosphate. ATP + D-Fructose 6-phosphate <=> ADP + D-Fructose 1,6-bisphosphate (R00756, EC 2.7.1.11). Catalysed by 6-phosphofructokinase 1: Alfi_2224; ATP-dependent phosphofructokinase / diphosphate-dependent phosphofructokinase: Alfi_2910.
(4) D-Fructose 1,6-bisphosphate <=> Glycerone phosphate + D-Glyceraldehyde 3-phosphate (R01068, EC 4.1.2.13). Catalysed by fructose-bisphosphate aldolase, class II: Alfi_1175; fructose-bisphosphate aldolase, class I: Alfi_3241.
(5) Glycerone phosphate <=> D-Glyceraldehyde 3-phosphate. D-Glyceraldehyde 3-phosphate <=> Glycerone phosphate (R01015, EC 5.3.1.1). Catalysed by triosephosphate isomerase (TIM): Alfi_1746.
(6) D-Glyceraldehyde 3-phosphate <=> 3-Phospho-D-glyceroyl phosphate. D-Glyceraldehyde 3-phosphate + Orthophosphate + NAD+ <=> 3-Phospho-D-glyceroyl phosphate + NADH + H+ (R01061, EC 1.2.1.12). Catalysed by glyceraldehyde 3-phosphate dehydrogenase (phosphorylating): Alfi_0608.
(7) 3-Phospho-D-glyceroyl phosphate <=> 3-Phospho-D-glycerate. ATP + 3-Phospho-D-glycerate <=> ADP + 3-Phospho-D-glyceroyl phosphate (R01512, EC 2.7.2.3). Catalysed by phosphoglycerate kinase: Alfi_1473.
(8) 3-Phospho-D-glycerate <=> 2-Phospho-D-glycerate. 2-Phospho-D-glycerate <=> 3-Phospho-D-glycerate (R01518, EC 5.4.2.11, 5.4.2.12). Catalysed by 2,3-bisphosphoglycerate-dependent phosphoglycerate mutase: Alfi_3239; 2,3-bisphosphoglycerate-independent phosphoglycerate mutase: Alfi_2953.
(9) 2-Phospho-D-glycerate <=> Phosphoenolpyruvate. 2-Phospho-D-glycerate <=> Phosphoenolpyruvate + H2O (R00658, EC 4.2.1.11). Catalysed by enolase 1/2/3: Alfi_1065.
(10) Phosphoenolpyruvate => Pyruvate. ATP + Pyruvate <=> ADP + Phosphoenolpyruvate (R00200, EC 2.7.1.40). Catalysed by pyruvate kinase: Alfi_0125.

## Further reactions
Oxaloacetate => Phosphoenolpyruvate. ATP + Oxaloacetate <=> ADP + Phosphoenolpyruvate + CO2 (R00341, EC 4.1.1.49). Catalysed by phosphoenolpyruvate carboxykinase (ATP): Alfi_1235.
Pyruvate <=> Acetyl-CoA. 2 Reduced ferredoxin + Acetyl-CoA + CO2 + 2 H+ <=> 2 Oxidized ferredoxin + Pyruvate + CoA (R01196, EC 1.2.7.1, 1.2.7.11). Catalysed by 2-oxoglutarate/2-oxoacid ferredoxin oxidoreductase subunit alpha: Alfi_0047, Alfi_3271; 2-oxoglutarate/2-oxoacid ferredoxin oxidoreductase subunit beta: Alfi_0048, Alfi_3270; pyruvate-ferredoxin/flavodoxin oxidoreductase: Alfi_0159.
Enzyme N6-(dihydrolipoyl)lysine <=> Enzyme N6-(lipoyl)lysine. Enzyme N6-(dihydrolipoyl)lysine + NAD+ <=> Enzyme N6-(lipoyl)lysine + NADH + H+ (R07618, EC 1.8.1.4). Catalysed by dihydrolipoyl dehydrogenase: Alfi_3291.
alpha-D-Glucose <=> beta-D-Glucose (R01602, EC 5.1.3.3). Catalysed by aldose 1-epimerase: Alfi_2657, Alfi_3142.
beta-D-Glucose => beta-D-Glucose 6-phosphate. ATP + beta-D-Glucose <=> ADP + beta-D-Glucose 6-phosphate (R01600, EC 2.7.1.2). Catalysed by glucokinase: Alfi_1268, Alfi_2566, Alfi_2667.
alpha-D-Glucose 6-phosphate <=> beta-D-Glucose 6-phosphate (R02739, EC 5.3.1.9). Catalysed by glucose-6-phosphate isomerase: Alfi_1977.
alpha-D-Glucose 6-phosphate <=> beta-D-Fructose 6-phosphate (R02740, EC 5.3.1.9). Catalysed by glucose-6-phosphate isomerase: Alfi_1977.
D-Fructose 6-phosphate <=> D-Fructose 1,6-bisphosphate. Diphosphate + D-Fructose 6-phosphate <=> Orthophosphate + D-Fructose 1,6-bisphosphate (R00764, EC 2.7.1.90). Catalysed by ATP-dependent phosphofructokinase / diphosphate-dependent phosphofructokinase: Alfi_2910.
Pyruvate <=> Phosphoenolpyruvate. ATP + Pyruvate + Orthophosphate <=> AMP + Phosphoenolpyruvate + Diphosphate (R00206, EC 2.7.9.1). Catalysed by pyruvate, orthophosphate dikinase: Alfi_0243.
D-Glucose 1-phosphate => alpha-D-Glucose. D-Glucose 1-phosphate + H2O <=> alpha-D-Glucose + Orthophosphate (R00947, EC 3.1.3.10). Catalysed by glucose-1-phosphatase: Alfi_2919.
D-Glucose 1-phosphate <=> alpha-D-Glucose 6-phosphate (R00959, EC 5.4.2.2). Catalysed by phosphoglucomutase: Alfi_3304.

## Modules complete in this genome
Glycolysis, core module involving three-carbon compounds (M00002)
Glycolysis (Embden-Meyerhof pathway), glucose => pyruvate (M00001)
Pyruvate oxidation, pyruvate => acetyl-CoA (M00307)
